# Coenzyme metabolism > chlorophyll metabolism > chlorophyll biosynthesis > de novo phytyl-diphosphate biosynthesis

Organism: Brassica oleracea
Source: MapMan bin assignment (PLAZA 5.0)

Coenzyme metabolism > chlorophyll metabolism > chlorophyll biosynthesis > de novo phytyl-diphosphate biosynthesis > geranylgeranyl reductase (CHLP) (2):
- BolC2t09222H
- BolC6t39895H

Identifier: 7.13.1.8
Parent bin: Coenzyme metabolism > chlorophyll metabolism > chlorophyll biosynthesis
Child terms with annotated genes: Coenzyme metabolism > chlorophyll metabolism > chlorophyll biosynthesis > de novo phytyl-diphosphate biosynthesis > geranylgeranyl reductase (CHLP) (2)
